A KEGG organism pathway
Organism: Pseudoalteromonas rubra (Prokaryotes > Bacteria > other Gammaproteobacteria > Pseudoalteromonas)
Projected from a reference pathway through KEGG orthologs, so not all of it need apply to this organism.

[Reactions]
4-Hydroxy-2-oxopentanoate => Pyruvate + Acetaldehyde. Acetaldehyde + Pyruvate <=> 4-Hydroxy-2-oxopentanoate (R00750, EC 4.1.3.39). Catalysed by 4-hydroxy 2-oxovalerate aldolase: AT705_01610.
2-Hydroxymuconate <=> gamma-Oxalocrotonate (R03966, EC 5.3.2.6). Catalysed by 4-oxalocrotonate tautomerase: AT705_08285, AT705_17205.

This pathway is Dioxin degradation - Pseudoalteromonas rubra.
KEGG pathway prr00621
Class: Metabolism > Xenobiotics biodegradation and metabolism
